16S rRNA modification in Aciduliprofundum boonei T469

Genome GCF_000025665.1 (Thermoplasmatota); 6 of 16 orthologous groups present.

- RsmA, 16S rRNA A1518 and A1519 N6-dimethyltransferase RsmA/KsgA/DIM1 (COG0030; EC 2.1.1.182): ABOO_RS03810 (WP_008082620.1, 238 aa)
  adenosine(1518)/adenosine(1519) in 16S rRNA + 4 S-adenosyl-L-methionine = N(6)-dimethyladenosine(1518)/N(6)-dimethyladenosine(1519) in 16S rRNA + 4 S-adenosyl-L-homocysteine + 4 H(+)
- RsmB, 16S rRNA C967 or C1407 C5-methylase, RsmB/RsmF family (COG0144; EC 2.1.1.176): ABOO_RS00370 (WP_008085552.1, 355 aa), ABOO_RS05605 (WP_008085727.1, 301 aa)
  cytidine(967) in 16S rRNA + S-adenosyl-L-methionine = 5-methylcytidine(967) in 16S rRNA + S-adenosyl-L-homocysteine + H(+)
- Nop10, rRNA maturation protein Nop10 (COG2260): ABOO_RS00050 (WP_012997017.1, 1503 aa), ABOO_RS05815 (WP_008085648.1, 60 aa), ABOO_RS05920 (WP_008085741.1, 1090 aa)
- Tsr3, rRNA processing protein Tsr3, pseudoU aminocarboxypropyltransferase (COG2042; EC 2.5.1.-): ABOO_RS01790 (WP_008084377.1, 168 aa)
- GAR1, rRNA processing protein Gar1 (COG3277): ABOO_RS02380 (WP_008082041.1, 85 aa)
- RlmE, 16S rRNA U1369 methylase RlmE/FtsJ (COG0293): ABOO_RS06705 (WP_012997396.1, 195 aa)
Not found in this genome: RsmC (COG2813), RsmD (COG0742), RsmE (COG1385), RsmG (COG0357), RmsH (COG0275), RsmI (COG0313), RimM (COG0806), RsuA (COG1187), IMP4 (COG2136), YbeY (COG0319)
